# Mitophagy - animal - Budorcas taxicolor (takin)
KEGG pathway btax04137
Organism: Budorcas taxicolor (takin) (Eukaryotes > Animals > Mammals > Artiodactyla)
The steps and any description are KEGG's general ones. This genome's genes are matched to them by orthology.
Class: Cellular Processes > Transport and catabolism

Interactions and regulation (reference wiring, genes placed by orthology)
Key: -> activation, -| inhibition, => induced expression, =| repressed expression, --- binding, -+- dissociation, ..> indirect effect, -/- lost interaction, ... state change.
AMFR -> the complex of UBA52 group (UBA52, RPS27A, UBB, UBC, 128058481 [RP-L40e], 128044485 [RP-S27Ae], 128046640 [RP-S27Ae], 128063348 [RP-S27Ae], 128067953 [RP-S27Ae]) + MFN1 group (MFN1, MFN2, RHOT1, RHOT2, FKBP8, TOMM70) (ubiquitination)
SMURF1/SMURF2 -> the complex of UBA52 group + MFN1 group (ubiquitination)
TRAF2 -> the complex of UBA52 group + MFN1 group (ubiquitination)
MARCHF5 -> the complex of UBA52 group + MFN1 group (ubiquitination)
AMBRA1 -> PINK1; HUWE1
PINK1 -> BCL2L1/128059210 [BCL2L1] (phosphorylation)
BCL2L1/128059210 [BCL2L1] -| PGAM5
PGAM5 -| FUNDC1 (dephosphorylation)
FUNDC1 --- GABARAPL1 group (GABARAPL1, GABARAPL2, GABARAP, MAP1LC3A, MAP1LC3C, MAP1LC3B)
HUWE1 -> the complex of UBA52 group + MFN1 group (ubiquitination)
the complex of PINK1 + TOMM40L/TOMM40 + TOMM70 + TOMM20/TOMM20L/128069768 [TOM20] -> SIAH1 group (SIAH1, 128070008 [SIAH1], 128070009 [SIAH1], 128070077 [SIAH1]); ARIH1; BECN2/BECN1
the complex of PINK1 + TOMM40L/TOMM40 + TOMM70 + TOMM20/TOMM20L/128069768 [TOM20] -> PRKN (phosphorylation)
ARIH1 -> the complex of UBA52 group + MFN1 group (ubiquitination)
SIAH1 group -> the complex of UBA52 group + MFN1 group (ubiquitination)
PRKN -> the complex of UBA52 group + MFN1 group (ubiquitination)
PRKN -| MFN2
MFN2 --- OPA1
MUL1 -> the complex of UBA52 group + MFN1 group (ubiquitination)
TBK1 -> SQSTM1; CALCOCO2; OPTN (phosphorylation)
CALCOCO2 --- GABARAPL1 group
SQSTM1 --- GABARAPL1 group
OPTN --- GABARAPL1 group
USP8 -> PRKN
USP15 -| MFN1 group
MFN1 group --- TAX1BP1; SQSTM1; CALCOCO2; OPTN; NBR1
TAX1BP1 --- GABARAPL1 group
NBR1 --- GABARAPL1 group
USP30 -| MFN1 group
CSNK2A1/CSNK2A2/CSNK2B -| FUNDC1 (phosphorylation)
SRC -| FUNDC1 (phosphorylation)
ULK1 -> FUNDC1; BNIP3; BNIP3L/128070424 [BNIP3L] (phosphorylation)
BNIP3L/128070424 [BNIP3L] --- GABARAPL1 group
BNIP3 --- GABARAPL1 group
EIF2AK3 phosphorylates EIF2S1
EIF2S1 -> ATF4/128048350 [ATF4]
ATF4/128048350 [ATF4] => PRKN
HRAS group (HRAS, KRAS, NRAS, MRAS, RRAS, RRAS2) -> HIF1A (indirect effect)
HIF1A => BNIP3; BNIP3L/128070424 [BNIP3L]
MAPK8/MAPK10/MAPK9 -> JUN (phosphorylation)
E2F1 => BNIP3
RELA =| BNIP3
BCL2L13 --- GABARAPL1 group
FKBP8 --- GABARAPL1 group
MUL1 --- GABARAPL1 group
SAMM50 --- GABARAPL1 group
PHB2 --- GABARAPL1 group
NLRX1 --- GABARAPL1 group
MTX1/MTX3/MTX2 --- GABARAPL1 group
FOXO3 -> CITED2
CITED2 =| BNIP3L/128070424 [BNIP3L]
SP1 => BNIP3L/128070424 [BNIP3L]
TP53/128049822 [TP53] => BNIP3L/128070424 [BNIP3L]
RABGEF1 -> RAB5A group (RAB5A, RAB5B, RAB5C, 128045062 [RAB5B])
the complex of MON1A/MON1B + CCZ1 -> RAB7A/RAB7B
PRKN -> MITF; TFEB; TFE3 (indirect effect)
FIS1 -> TBC1D15/TBC1D17
TBC1D15/TBC1D17 -> RAB7A/RAB7B

Genes
HRAS (128068689): GTPase HRas isoform X1 [K02833]
UBA52 (128051488): ubiquitin-60S ribosomal protein L40 isoform X1 [K02927]
128058481: ubiquitin-like [K02927]
128044485: ubiquitin-40S ribosomal protein S27a [K02977]
128046640: ubiquitin-40S ribosomal protein S27a-like [K02977]
RPS27A (128056114): ubiquitin-40S ribosomal protein S27a [K02977]
128063348: ubiquitin-40S ribosomal protein S27a-like [K02977]
128067953: LOW QUALITY PROTEIN: ubiquitin-40S ribosomal protein S27a-like [K02977]
CSNK2A1 (128058293): casein kinase II subunit alpha [K03097; EC 2.7.11.1]
CSNK2A2 (128063252): casein kinase II subunit alpha' isoform X1 [K03097; EC 2.7.11.1]
CSNK2B (128056158): casein kinase II subunit beta [K03115]
TRAF2 (128055475): TNF receptor-associated factor 2 [K03173; EC 2.3.2.27]
EIF2S1 (128054117): eukaryotic translation initiation factor 2 subunit 1 [K03237]
ATF4 (128047885): cyclic AMP-dependent transcription factor ATF-4 [K04374]
128048350: cyclic AMP-dependent transcription factor ATF-4 [K04374]
MAPK8 (128047244): mitogen-activated protein kinase 8 isoform X1 [K04440; EC 2.7.11.24]
MAPK10 (128049619): mitogen-activated protein kinase 10 [K04440; EC 2.7.11.24]
MAPK9 (128051495): mitogen-activated protein kinase 9 isoform X1 [K04440; EC 2.7.11.24]
JUN (128044447): transcription factor Jun [K04448]
128049822: LOW QUALITY PROTEIN: cellular tumor antigen p53-like [K04451]
TP53 (128064672): cellular tumor antigen p53 [K04451]
SIAH1 (128062992): E3 ubiquitin-protein ligase SIAH1 isoform X1 [K04506; EC 2.3.2.27]
128070008: E3 ubiquitin-protein ligase SIAH1-like [K04506; EC 2.3.2.27]
128070009: E3 ubiquitin-protein ligase SIAH1-like [K04506; EC 2.3.2.27]
128070077: E3 ubiquitin-protein ligase SIAH1-like [K04506; EC 2.3.2.27]
PRKN (128053056): E3 ubiquitin-protein ligase parkin isoform X1 [K04556; EC 2.3.2.31]
BCL2L1 (128058470): bcl-2-like protein 1 [K04570]
128059210: LOW QUALITY PROTEIN: bcl-2-like protein 1 [K04570]
SMURF1 (128064283): E3 ubiquitin-protein ligase SMURF1 isoform X1 [K04678; EC 2.3.2.26]
SMURF2 (128065624): E3 ubiquitin-protein ligase SMURF2 [K04678; EC 2.3.2.26]
SP1 (128047386): transcription factor Sp1 isoform X1 [K04684]
RELA (128068546): transcription factor p65 [K04735]
TBK1 (128047841): serine/threonine-protein kinase TBK1 [K05410; EC 2.7.11.10]
PINK1 (128043231): serine\/threonine-protein kinase PINK1, mitochondrial [K05688; EC 2.7.11.1]
SRC (128058174): proto-oncogene tyrosine-protein kinase Src [K05704; EC 2.7.10.2]
MFN2 (128061807): mitofusin-2 [K06030; EC 3.6.5.-]
SAMM50 (128047731): outer membrane protein insertion porin family [K07277]
KRAS (128047937): GTPase KRas [K07827]
NRAS (128044537): GTPase NRas [K07828]
RRAS (128063078): ras-related protein R-Ras [K07829]
RRAS2 (128060054): ras-related protein R-Ras2 [K07830]
MRAS (128044902): ras-related protein M-Ras [K07831]
RHOT1 (128065676): mitochondrial Rho GTPase 1 [K07870; EC 3.6.5.-]
RHOT2 (128043926): mitochondrial Rho GTPase 2 [K07871; EC 3.6.5.-]
RAB5A (128060293): ras-related protein Rab-5A [K07887]
128045062: ras-related protein Rab-5B-like [K07888]
RAB5B (128047345): ras-related protein Rab-5B [K07888]
RAB5C (128064681): ras-related protein Rab-5C [K07889]
RAB7A (128044528): ras-related protein Rab-7a [K07897; EC 3.6.5.2]
RAB7B (128061795): ras-related protein Rab-7b [K07898]
HIF1A (128053931): hypoxia-inducible factor 1-alpha [K08268]
BECN2 (128061248): beclin-2 [K08334]
BECN1 (128065289): beclin-1 [K08334]
GABARAPL1 (128049017): gamma-aminobutyric acid receptor-associated protein-like 1 isoform X1 [K08341]
GABARAPL2 (128063291): gamma-aminobutyric acid receptor-associated protein-like 2 [K08341]
GABARAP (128065589): gamma-aminobutyric acid receptor-associated protein [K08341]
UBC (128062305): polyubiquitin-C isoform X1 [K08770]
UBB (128065532): polyubiquitin-B [K08770]
EIF2AK3 (128056196): eukaryotic translation initiation factor 2-alpha kinase 3 [K08860; EC 2.7.11.1]
TFE3 (128069744): transcription factor E3 [K09105]
FOXO3 (128053483): forkhead box protein O3 [K09408]
MITF (128045635): microphthalmia-associated transcription factor [K09455]
FKBP8 (128050657): peptidyl-prolyl cis-trans isomerase FKBP8 isoform X1 [K09574; EC 5.2.1.8]
MAP1LC3A (128058435): microtubule-associated proteins 1A/1B light chain 3A [K10435]
MAP1LC3C (128061788): microtubule-associated proteins 1A/1B light chain 3C [K10435]
MAP1LC3B (128062974): microtubule-associated proteins 1A/1B light chain 3B [K10435]
HUWE1 (128070358): E3 ubiquitin-protein ligase HUWE1 isoform X1 [K10592; EC 2.3.2.26]
AMFR (128063110): E3 ubiquitin-protein ligase AMFR [K10636; EC 2.3.2.36]
MARCHF5 (128068067): E3 ubiquitin-protein ligase MARCHF5 [K10660; EC 2.3.2.27]
TOMM40L (128044353): mitochondrial import receptor subunit TOM40 [K11518]
TOMM40 (128063139): mitochondrial import receptor subunit TOM40 [K11518]
USP8 (128054130): ubiquitin carboxyl-terminal hydrolase 8 [K11839; EC 3.4.19.12]
USP30 (128062211): ubiquitin carboxyl-terminal hydrolase 30 [K11851; EC 3.4.19.12]
ARIH1 (128053778): E3 ubiquitin-protein ligase ARIH1 [K11968; EC 2.3.2.31]
NLRX1 (128060338): NLR family member X1 [K12653]
VCP (128052368): transitional endoplasmic reticulum ATPase [K13525]
SQSTM1 (128051656): sequestosome-1 isoform X1 [K14381]
BNIP3 (128067943): BCL2/adenovirus E1B 19 kDa protein-interacting protein 3 isoform X1 [K15464]
BNIP3L (128052417): BCL2\/adenovirus E1B 19 kDa protein-interacting protein 3-like isoform X1 [K15465]
128070424: BCL2\/adenovirus E1B 19 kDa protein-interacting protein 3-like [K15465]
BCL2L13 (128048933): Bcl-2-like protein 13 [K15485]
TFEB (128055233): transcription factor EB [K15590]
PGAM5 (128062655): serine/threonine-protein phosphatase PGAM5, mitochondrial isoform X1 [K15637; EC 3.1.3.16]
MUL1 (128067417): mitochondrial ubiquitin ligase activator of NFKB 1 [K15688; EC 2.3.2.27]
OPA1 (128043934): dynamin-like 120 kDa protein, mitochondrial [K17079; EC 3.6.5.5]
PHB2 (128047723): prohibitin 2 [K17081]
E2F1 (128058399): transcription factor E2F1 [K17454]
TOMM70 (128049917): mitochondrial import receptor subunit TOM70 [K17768]
TOMM20 (128047656): mitochondrial import receptor subunit TOM20 [K17770]
TOMM20L (128054303): mitochondrial import receptor subunit TOM20 [K17770]
128069768: mitochondrial import receptor subunit TOM20 [K17770]
MTX1 (128044403): metaxin [K17776]
MTX3 (128054429): metaxin [K17776]
MTX2 (128069742): metaxin [K17776]
ATG9B (128046935): autophagy-related protein 9B [K17907]
ATG9A (128071520): autophagy-related protein 9A [K17907]
FIS1 (128069164): mitochondrial fission 1 protein [K17969]
AMBRA1 (128060116): activating molecule in BECN1-regulated autophagy protein 1 isoform X1 [K17985]
FUNDC1 (128070226): FUN14 domain-containing protein 1 [K17986]
NBR1 (128065264): next to BRCA1 gene 1 protein [K17987]
TBC1D17 (128063203): TBC1 domain family member 17 [K19945]
OPTN (128058241): optineurin isoform X1 [K19946]
RABGEF1 (128043728): rab5 GDP\/GTP exchange factor isoform X1 [K20131]
TBC1D15 (128047408): TBC1 domain family member 15 isoform X1 [K20168]
MON1A (128047680): vacuolar fusion protein MON1 homolog A isoform X1 [K20195]
MON1B (128063325): vacuolar fusion protein MON1 homolog B [K20195]
USP15 (128047336): ubiquitin carboxyl-terminal hydrolase 15 [K21343; EC 3.4.19.12]
TAX1BP1 (128046382): tax1-binding protein 1 [K21347]
CALCOCO2 (128064528): calcium-binding and coiled-coil domain-containing protein 2 [K21348]
MFN1 (128043475): mitofusin 1 [K21356; EC 3.6.5.-]
ULK1 (128062633): serine/threonine-protein kinase ULK1 isoform X1 [K21357; EC 2.7.11.1]
CITED2 (128053098): Cbp/p300-interacting transactivator 2 [K21361]
CCZ1 (128043933): vacuolar fusion protein CCZ1 homolog [K27045]
